phaeogem Halopteris paniculata: NADPH repair (eukaryotes)
Organism: Halopteris paniculata
4 reactions and 4 genes.

1. RXN-20456
   NADPH + H2O → (R)-NADPHX  (cytosol)

2. (6R)-6beta-hydroxy-1,4,5,6-tetrahydronicotinamide-adenine-dinucleotide-phosphate 6-epimerase (RXN-13142)
   (R)-NADPHX → (S)-NADPHX  (cytosol)
   Genes: (H_paniculata_contig7291_15262_1) or (H_paniculata_contig380_9965_1) or (H_paniculata_contig4619_11537_1)

3. (6S)-6beta-hydroxy-1,4,5,6-tetrahydronicotinamide-adenine-dinucleotide-phosphate hydro-lyase (ATP-hydrolysing; NADPH-forming) (RXN-13139)
   ATP + (S)-NADPHX → NADPH + ADP + phosphate + H+  (cytosol)
   Genes: H_paniculata_contig590_13524_1

4. RXN-20457
   NADPH + H2O → (S)-NADPHX  (cytosol)